ITGB3
Organism: Gallus gallus

Receptors in cell-cell communication lists:
1. THY1 (Thy-1 membrane glycoprotein): listed by ConnectomeDB2025; inferred from the human pair; PMID 29212879